Target: Aplp2
Organism: Mus musculus (translated from human by orthology)
Evidence: text mining, prediction, high-throughput screens or automatic expansion of pathway diagrams; not curated as such by hand
Identifier: Q06335
Protein name: Amyloid beta precursor like protein 2

Text-mined or predicted regulation:
Phosphorylation at Thr680 by Csnk2a2 [KEA; PMID 17570479]